Organism: Planomonospora parontospora subsp. sphaerica. Proteins placed by automatic annotation (unreviewed entries).

Sub-pathway: GMP from XMP (L-Gln route)
Step 1 of 1: GMP synthase (glutamine-hydrolyzing) (EC 6.3.5.2). Genes: guaA (PS9374_02138, A0A171CC69)
  XMP + L-glutamine + ATP + H2O = GMP + L-glutamate + AMP + diphosphate + 2 H(+) [RHEA:11680]

Pathway: GMP biosynthesis (purine metabolism) in Planomonospora parontospora subsp. sphaerica.
